Organism: Bifidobacterium breve 689b
Source: Bifidobacterium_breve_689b_PGDB PathoLogic 1.0 (computationally predicted pathway/genome database)

Reactions in order:
1. L-glutamate + acetyl-CoA => H+ + N-acetyl-L-glutamate + coenzyme A (EC 2.3.1.1)
   enzyme: Arginine biosynthesis bifunctional protein ArgJ, encoded by argJ (KFKCNJGC_00704)
2. N-acetyl-L-glutamate + ATP => N-acetylglutamyl-phosphate + ADP (EC 2.7.2.8)
   enzyme: Acetylglutamate kinase, encoded by argB (KFKCNJGC_00705)
   follows step 5
3. H+ + N-acetylglutamyl-phosphate + NADPH => N-acetyl-L-glutamate 5-semialdehyde + NADP+ + phosphate (EC 1.2.1.38)
   enzyme: N-acetyl-gamma-glutamyl-phosphate reductase, encoded by argC (KFKCNJGC_00703)
4. L-glutamate + N-acetyl-L-glutamate 5-semialdehyde <=> N-acetyl-L-ornithine + 2-oxoglutarate (EC 2.6.1.11)
   enzyme: Acetylornithine aminotransferase, encoded by argD (KFKCNJGC_00706)
5. L-glutamate + N-acetyl-L-ornithine => N-acetyl-L-glutamate + L-ornithine (EC 2.3.1.35)
   enzyme: Arginine biosynthesis bifunctional protein ArgJ, encoded by argJ (KFKCNJGC_00704)
6. 2 ATP + L-glutamine + hydrogencarbonate + H2O => L-glutamate + carbamoyl phosphate + 2 ADP + phosphate + 2 H+ (EC 6.3.5.5)
   enzyme: Carbamoyl-phosphate synthase small chain, encoded by carA (KFKCNJGC_00651)
   enzyme: Carbamoyl-phosphate synthase large chain, encoded by carB (KFKCNJGC_00652)
7. L-ornithine + carbamoyl phosphate <=> H+ + L-citrulline + phosphate (EC 2.1.3.3)
   enzyme: Ornithine carbamoyltransferase, encoded by argF (KFKCNJGC_00707)
   follows step 5
8. L-aspartate + L-citrulline + ATP => H+ + L-arginino-succinate + diphosphate + AMP (EC 6.3.4.5)
   enzyme: Argininosuccinate synthase, encoded by argG (KFKCNJGC_00709)
9. L-arginino-succinate => L-arginine + fumarate (EC 4.3.2.1)
   enzyme: Argininosuccinate lyase, encoded by argH (KFKCNJGC_00716)

Genes (9): argJ, argB, argC, argD, carA, carB, argF, argG, argH

Pathway name: L-arginine biosynthesis II (acetyl cycle)

Identifier: ARGSYNBSUB-PWY
Pathway class: L-arginine Biosynthesis
Linked pathways: carbamoyl phosphate -> superpathway of pyrimidine ribonucleotides de novo biosynthesis; L-glutamate -> L-glutamate Biosynthesis
Evidence: computational
